One subsystem of EMBL GEMs Prevotella scopos JCM 17725 W2052, a genome-scale metabolic model of Prevotella scopos JCM 17725 W2052: 6 reactions and 7 genes.
The model file names no subsystems; reactions are grouped by the subsystem or pathway that their identifiers have in BiGG, VMH, KEGG or MetaCyc, so a group may be only a fragment of its pathway.

1. Nicotinate-mononucleotide adenylyltransferase, EC 6.3.5.1
   ATP + Deamino-NAD+ + L-Glutamine + H2O → AMP + L-Glutamate + H+ + NAD+ + Diphosphate  (cytosol)
   Genes: WP_025837209.1

2. Nicotinamide ribonucleotide phosphohydrolase, EC 3.1.3.5
   H2O + NMN → Phosphate + N Ribosylnicotinamide C11H15N2O5  (cytosol)
   Genes: WP_013263849.1 or WP_025837593.1 or WP_025838313.1 or WP_025838622.1

3. Purine nucleoside phosphorylase, EC 2.4.2.1
   Phosphate + N Ribosylnicotinamide C11H15N2O5 ⇌ H+ + Nicotinamide + Alpha-D-Ribose 1-phosphate  (cytosol)
   Genes: WP_065367887.1 or WP_072904696.1

4. Nucleotide phosphatase, EC 2.4.2.1
   H+ + Nicotinate + Alpha-D-Ribose 1-phosphate → Phosphate + Nicotinate D-ribonucleoside  (cytosol)
   Genes: WP_072904696.1

5. Nicotinate D-ribonucleotide synthase (ATP), EC 2.7.1.173
   ATP + Nicotinate D-ribonucleoside → ADP + H+ + Nicotinate D-ribonucleotide  (cytosol)
   Genes: WP_013263849.1 or WP_025837593.1 or WP_025838622.1

6. 5'-nucleotidase, EC 3.1.3.5
   H2O + Nicotinate D-ribonucleotide → Phosphate + Nicotinate D-ribonucleoside  (cytosol)
   Genes: WP_013263849.1 or WP_025838313.1

Genes: WP_025837209.1, WP_013263849.1, WP_025837593.1, WP_025838622.1, WP_025838313.1, WP_072904696.1, WP_065367887.1

Subsystem: NAD Metabolism